Organism: Cyanidioschyzon merolae
Source: MapMan bin assignment (Mercator4 X4, Ensembl Plants 39)

Genes assigned to this bin (1):
- CYME_CMP294C (26S proteasome ATP-dependent regulatory subunit)

MapMan bin: Protein degradation > 26S proteasome > regulatory particle > ATPase subunits > RPT5 regulatory component
Identifier: 19.2.2.1.5
Parent bin: Protein degradation > 26S proteasome > regulatory particle > ATPase subunits
